Monobactam biosynthesis - Aliarcobacter skirrowii
KEGG pathway ask00261
Organism: Aliarcobacter skirrowii (Prokaryotes > Bacteria > Campylobacterota > Aliarcobacter)
Derived from the reference map by orthology, which does not show that the pathway is active here.
Class: Metabolism > Biosynthesis of other secondary metabolites

[Reactions]
L-Aspartate => 4-Phospho-L-aspartate. ATP + L-Aspartate <=> ADP + 4-Phospho-L-aspartate (R00480, EC 2.7.2.4). Catalysed by aspartate kinase: EI285_04980.
Sulfate => Adenylyl sulfate. ATP + Sulfate <=> Diphosphate + Adenylyl sulfate (R00529, EC 2.7.7.4). Catalysed by sulfate adenylyltransferase subunit 1: cysN (EI285_09630); sulfate adenylyltransferase subunit 2: cysD (EI285_09625).
Pyruvate + L-Aspartate 4-semialdehyde => (2S,4S)-4-Hydroxy-2,3,4,5-tetrahydrodipicolinate. L-Aspartate 4-semialdehyde + Pyruvate <=> (2S,4S)-4-Hydroxy-2,3,4,5-tetrahydrodipicolinate + H2O (R10147, EC 4.3.3.7). Catalysed by 4-hydroxy-tetrahydrodipicolinate synthase: EI285_02725.
(2S,4S)-4-Hydroxy-2,3,4,5-tetrahydrodipicolinate => 2,3,4,5-Tetrahydrodipicolinate. 2,3,4,5-Tetrahydrodipicolinate + NAD+ + H2O <=> (2S,4S)-4-Hydroxy-2,3,4,5-tetrahydrodipicolinate + NADH + H+ (R04198, EC 1.17.1.8). Catalysed by 4-hydroxy-tetrahydrodipicolinate reductase: EI285_08635.
(2S,4S)-4-Hydroxy-2,3,4,5-tetrahydrodipicolinate => 2,3,4,5-Tetrahydrodipicolinate. 2,3,4,5-Tetrahydrodipicolinate + NADP+ + H2O <=> (2S,4S)-4-Hydroxy-2,3,4,5-tetrahydrodipicolinate + NADPH + H+ (R04199, EC 1.17.1.8). Catalysed by 4-hydroxy-tetrahydrodipicolinate reductase: EI285_08635.

[Other genes on the map]
EI285_06655: aspartate-semialdehyde dehydrogenase [K00133; EC 1.2.1.11]
